A KEGG organism pathway
Organism: Drosophila sechellia (Eukaryotes > Animals > Insects > Diptera)
Genes are placed on KEGG's reference pathway by orthology. The organism may not use every step.

## Interactions and regulation (reference wiring, genes placed by orthology)
  Key: -> activation, -| inhibition, => induced expression, =| repressed expression, --- binding, -+- dissociation, ..> indirect effect, -/- lost interaction, ... state change.
  Pex1 is linked to Pex6 (relation type not given)
  Pex7 is linked to Pex5 (relation type not given)
  Pex5 is linked to Pex14 (relation type not given)
  Pex13 is linked to Pex14 (relation type not given)

## Genes
  Pex16 (6616352): peroxisomal membrane protein PEX16 [K13335]
  Pex3 (6605752): peroxisomal biogenesis factor 3 [K13336]
  Pex19 (6617710): peroxisomal biogenesis factor 19 [K13337]
  Abcd3 (6615060): ATP-binding cassette sub-family [K05677; EC 7.6.2.4]
  member: isoform X1 [K05676, K05677; EC 7.6.2.4, 7.6.2.4]
  (ALD),: member 2 [EC:7.6.2.4]
  Pex1 (6605642): peroxisome biogenesis protein 1 [K13338; EC 3.6.4.-]
  Pex6 (6608575): peroxisome assembly factor 2 isoform X2 [K13339; EC 3.6.4.-]
  Pex7 (6604920): peroxisomal targeting signal 2 receptor [K13341]
  Pex5 (6616037): peroxisomal targeting signal 1 receptor [K13342]
  Pex14 (6616353): peroxisomal membrane protein PEX14 [K13343]
  Pex13 (6608967): probable peroxisomal membrane protein PEX13 [K13344]
  Pex12 (6617300): peroxisome assembly protein 12 [K13345]
  Pex10 (6610344): peroxisome biogenesis factor 10 [K13346; EC 2.3.2.27]
  Pex2 (6604862): peroxisome biogenesis factor 2 [K06664; EC 2.3.2.27, 2.3.2.36]
  6605361: mpv17-like protein 2 [K13348]
  6610661: mpv17-like protein 2 [K13348]
  6610662: mpv17-like protein 2 [K13348]
  6615990: mpv17-like protein [K13348]
  6618674: mpv17-like protein 2 [K13348]
  Mpv17 (6620104): mpv17-like protein [K13348]
  6605771: mpv17-like protein isoform X1 [K13349]
  plh (6613894): mpv17-like protein [K13349]
  Pex11ab (6609353): peroxisomal membrane protein 11B [K13352]
  Pex11c (6607556): peroxisomal membrane protein 11C isoform X3 [K13353]
  6608511: peroxisomal membrane protein 11C [K13353]
  PMP34 (6610769): peroxisomal membrane protein PMP34 [K13354]
  Hacl (6610038): 2-hydroxyacyl-CoA lyase 1 [K12261; EC 4.1.2.63]
  Amacr (6618188): alpha-methylacyl-CoA racemase [K01796; EC 5.1.99.4]
  ACOX1 (6609687): probable peroxisomal acyl-coenzyme
  Acox3 (6613625): peroxisomal acyl-coenzyme
  6614674: peroxisomal acyl-coenzyme
  Acox57D-p (6615379): probable peroxisomal acyl-coenzyme
  Acox57D-d (6615380): probable peroxisomal acyl-coenzyme
  6618942: probable peroxisomal acyl-coenzyme
  Mfe2 (116802232): peroxisomal multifunctional enzyme type 2 [K12405; EC 1.1.1.-, 4.2.1.107, 4.2.1.119]
  6614595: non-specific lipid-transfer protein [K08764; EC 2.3.1.176]
  ScpX (6614596): non-specific lipid-transfer protein [K08764; EC 2.3.1.176]
  6615093: delta(3,5)-Delta(2,4)-dienoyl-CoA isomerase, mitochondrial [K12663; EC 5.3.3.21]
  Abcd1 (6620288): ATP-binding cassette sub-family [K05676; EC 7.6.2.4]
  Acsl (6608212): long-chain-fatty-acid--CoA ligase 3 isoform X5 [K01897; EC 6.2.1.3]
  6618357: long-chain-fatty-acid--CoA ligase 5 isoform X1 [K01897; EC 6.2.1.3]
  Dci (6610241): enoyl-CoA delta isomerase 2, mitochondrial [K13239; EC 5.3.3.8]
  6614691: nucleoside diphosphate-linked moiety X motif 19 [K13355; EC 3.6.1.77]
  6614694: nucleoside diphosphate-linked moiety X motif 19 [K13355; EC 3.6.1.77]
  6614695: nucleoside diphosphate-linked moiety X motif 19 [K13355; EC 3.6.1.77]
  CRAT (116801515): carnitine O-acetyltransferase isoform X1 [K00624; EC 2.3.1.7]
  6616782: carnitine O-acetyltransferase [K00624; EC 2.3.1.7]
  6617797: uncharacterized protein LOC6617797 [K00624; EC 2.3.1.7]
  CROT (6618707): peroxisomal carnitine O-octanoyltransferase [K05940; EC 2.3.1.137]
  Gnpat (6616929): dihydroxyacetone phosphate acyltransferase [K00649; EC 2.3.1.42]
  Agps (6609232): alkyldihydroxyacetonephosphate synthase [K00803; EC 2.5.1.26]
  6607653: putative fatty acyl-CoA reductase CG5065 [K13356; EC 1.2.1.84]
  6608430: putative fatty acyl-CoA reductase CG5065 isoform X1 [K13356; EC 1.2.1.84]
  6609468: putative fatty acyl-CoA reductase CG8306 [K13356; EC 1.2.1.84]
  6609471: putative fatty acyl-CoA reductase CG5065 [K13356; EC 1.2.1.84]
  6610880: fatty acyl-CoA reductase wat isoform X1 [K13356; EC 1.2.1.84]
  6612338: putative fatty acyl-CoA reductase CG5065 [K13356; EC 1.2.1.84]
  wat (6612631): fatty acyl-CoA reductase wat [K13356; EC 1.2.1.84]
  FarO (6616113): fatty acyl-CoA reductase wat [K13356; EC 1.2.1.84]
  6616851: fatty acyl-CoA reductase wat [K13356; EC 1.2.1.84]
  6616852: fatty acyl-CoA reductase wat [K13356; EC 1.2.1.84]
  6616853: fatty acyl-CoA reductase wat [K13356; EC 1.2.1.84]
  6619017: putative fatty acyl-CoA reductase CG5065 [K13356; EC 1.2.1.84]
  6620871: fatty acyl-CoA reductase wat [K13356; EC 1.2.1.84]
  Mvk (6608878): mevalonate kinase [K00869; EC 2.7.1.36]
  Pmvk (6614721): probable phosphomevalonate kinase [K13273; EC 2.7.4.2]
  Agxt (6612262): serine--pyruvate aminotransferase, mitochondrial [K00830; EC 2.6.1.44, 2.6.1.45, 2.6.1.51]
  Daao2 (6611448): D-aspartate oxidase [K00273; EC 1.4.3.3]
  Daao1 (6608552): D-aspartate oxidase [K00272; EC 1.4.3.1]
  Idh (6604868): isocitrate dehydrogenase [NADP] cytoplasmic isoform X2 [K00031; EC 1.1.1.42]
  Hmgcl (6611475): hydroxymethylglutaryl-CoA lyase, mitochondrial [K01640; EC 4.1.3.4]
  Hao (6608576): peroxisomal (S)-2-hydroxy-acid oxidase GLO5 [K11517; EC 1.1.3.15]
  CatB (6611739): catalase [K03781; EC 1.11.1.6]
  Cat (6618347): catalase [K03781; EC 1.11.1.6]
  Prx5 (6616656): peroxiredoxin-5, mitochondrial [K11187; EC 1.11.1.24]
  Sod1 (6605231): superoxide dismutase [Cu-Zn] [K04565; EC 1.15.1.1]
  Sod3 (6608665): extracellular superoxide dismutase [Cu-Zn] [K04565; EC 1.15.1.1]
  Sodq (6616984): uncharacterized protein LOC6616984 isoform X1 [K04565; EC 1.15.1.1]
  Sod2 (6609491): superoxide dismutase [Mn], mitochondrial [K04564; EC 1.15.1.1]
  Prx1 (6605758): peroxiredoxin-2 [K13279; EC 1.11.1.24]
  Prx2 (6618661): peroxiredoxin 1 [K13279; EC 1.11.1.24]
  AOX4 (6606230): xanthine dehydrogenase [K00106; EC 1.17.1.4, 1.17.3.2]
  AOX3 (6606231): abscisic-aldehyde oxidase [K00106; EC 1.17.1.4, 1.17.3.2]
  AOX2 (6606232): indole-3-acetaldehyde oxidase [K00106; EC 1.17.1.4, 1.17.3.2]
  AOX1 (6606233): indole-3-acetaldehyde oxidase [K00106; EC 1.17.1.4, 1.17.3.2]
  ry (6606582): xanthine dehydrogenase [K00106; EC 1.17.1.4, 1.17.3.2]
  Dhrs4 (6610857): dehydrogenase/reductase SDR family member 4 [K11147; EC 1.1.-.-]

The pathway described above: Peroxisome - Drosophila sechellia
KEGG pathway dse04146
Class: Cellular Processes > Transport and catabolism
